N(7)-methylguanine-tRNA biosynthesis in Photorhabdus asymbiotica subsp. asymbiotica ATCC 43949

Class: tRNA modification. Proteins placed by automatic annotation (unreviewed entries).

Member: tRNA (guanine(46)-N(7))-methyltransferase (EC 2.1.1.33). Genes: trmB (PAU_03290, B6VNH7)
  guanosine(46) in tRNA + S-adenosyl-L-methionine = N(7)-methylguanosine(46) in tRNA + S-adenosyl-L-homocysteine [RHEA:42708]
